Organism: alpha proteobacterium IMCC14465. Proteins placed by automatic annotation (unreviewed entries).

Sub-pathway: (R)-lactate from methylglyoxal
Step 2 of 2: hydroxyacylglutathione hydrolase (EC 3.1.2.6). Genes: gloB (IMCC14465_15270, J9A2U8)
  an S-(2-hydroxyacyl)glutathione + H2O = a 2-hydroxy carboxylate + glutathione + H(+) [RHEA:21864]

Pathway: methylglyoxal degradation (secondary metabolite metabolism) in alpha proteobacterium IMCC14465.
